# Pinene, camphor and geraniol degradation - Paraburkholderia sabiae
KEGG pathway psaa00907
Organism: Paraburkholderia sabiae (Prokaryotes > Bacteria > Betaproteobacteria > Paraburkholderia)
Derived from the reference map by orthology, which does not show that the pathway is active here.
Class: Metabolism > Metabolism of terpenoids and polyketides

Reactions
* 3-Hydroxy-3-(4-methylpent-3-en-1-yl)glutaryl-CoA => 7-Methyl-3-oxo-6-octenoyl-CoA. 3-Hydroxy-3-(4-methylpent-3-en-1-yl)glutaryl-CoA <=> 7-Methyl-3-oxo-6-octenoyl-CoA + Acetate (R08090, EC 4.1.3.4). Catalysed by hydroxymethylglutaryl-CoA lyase: QEN71_01060, QEN71_12125, QEN71_12170, QEN71_16990, QEN71_30550, QEN71_31800, QEN71_39525.
* 7-Methyl-3-oxo-6-octenoyl-CoA => 5-Methylhex-4-enoyl-CoA. 7-Methyl-3-oxo-6-octenoyl-CoA + CoA <=> 5-Methylhex-4-enoyl-CoA + Acetyl-CoA (R08091, EC 2.3.1.16). Catalysed by acetyl-CoA acyltransferase: QEN71_02070, QEN71_21875.
* (2E)-5-Methylhexa-2,4-dienoyl-CoA => 3-Hydroxy-5-methylhex-4-enoyl-CoA. (2E)-5-Methylhexa-2,4-dienoyl-CoA + H2O <=> 3-Hydroxy-5-methylhex-4-enoyl-CoA (R08093, EC 4.2.1.17). Catalysed by enoyl-CoA hydratase: QEN71_27490.
* 5-Methyl-3-oxo-4-hexenoyl-CoA => 3-Methylcrotonyl-CoA. 5-Methyl-3-oxo-4-hexenoyl-CoA + CoA <=> 3-Methylcrotonyl-CoA + Acetyl-CoA (R08095, EC 2.3.1.16). Catalysed by acetyl-CoA acyltransferase: QEN71_02070, QEN71_21875.
* cis-2-Methyl-5-isopropylhexa-2,5-dienoyl-CoA => 3-Hydroxy-2,6-dimethyl-5-methylene-heptanoyl-CoA. cis-2-Methyl-5-isopropylhexa-2,5-dienoyl-CoA + H2O <=> 3-Hydroxy-2,6-dimethyl-5-methylene-heptanoyl-CoA (R06411, EC 4.2.1.17). Catalysed by enoyl-CoA hydratase: QEN71_27490.
* trans-2-Methyl-5-isopropylhexa-2,5-dienoyl-CoA => 3-Hydroxy-2,6-dimethyl-5-methylene-heptanoyl-CoA. trans-2-Methyl-5-isopropylhexa-2,5-dienoyl-CoA + H2O <=> 3-Hydroxy-2,6-dimethyl-5-methylene-heptanoyl-CoA (R06412, EC 4.2.1.17). Catalysed by enoyl-CoA hydratase: QEN71_27490.

Compounds on the reference map, across all species
Acetyl-CoA; 2-Methylpropanoyl-CoA; (+)-Camphor; (-)-Camphor; 3-(4-Methylpent-3-en-1-yl)pent-2-enedioyl-CoA; Geranial; Geraniol; Geranoyl-CoA; alpha-Pinene-oxide; 5-Oxo-1,2-campholide; (+)-Bornane-2,5-dione; 3-Methylcrotonyl-CoA; (+)-exo-5-Hydroxycamphor; (Z)-2-Methyl-5-isopropylhexa-2,5-dienal; 3-Hydroxy-3-(4-methylpent-3-en-1-yl)glutaryl-CoA; [(1R)-2,2,3-Trimethyl-5-oxocyclopent-3-enyl]acetyl-CoA; cis-Citral; (R)-(+)-Citronellal; beta-Citronellol; Nerol; alpha-Pinene; Pinocarvone; (S)-(-)-Citronellal; (-)-Citronellol; Myrtenol; Myrtenal; Myrtenic acid; Pinocarveol; trans-2-Methyl-5-isopropylhexa-2,5-dienal; trans-2-Methyl-5-isopropylhexa-2,5-dienoic acid; cis-2-Methyl-5-isopropylhexa-2,5-dienoic acid; trans-2-Methyl-5-isopropylhexa-2,5-dienoyl-CoA; cis-2-Methyl-5-isopropylhexa-2,5-dienoyl-CoA; 3-Hydroxy-2,6-dimethyl-5-methylene-heptanoyl-CoA; 2,6-Dimethyl-5-methylene-3-oxo-heptanoyl-CoA; 3-Isopropylbut-3-enoyl-CoA; 3-Isopropyl-3-butenoic acid; Geranic acid; Citronellate; Citronellyl-CoA; trans-Geranyl-CoA; 7-Methyl-3-oxo-6-octenoyl-CoA; (2E)-5-Methylhexa-2,4-dienoyl-CoA; 3-Hydroxy-5-methylhex-4-enoyl-CoA; 5-Methylhex-4-enoyl-CoA; 5-Methyl-3-oxo-4-hexenoyl-CoA; [(1R)-2,2,3-Trimethyl-5-oxocyclopent-3-enyl]acetate; Bornane-2,6-dione; [(2R)-3,3,4-Trimethyl-6-oxo-3,6-dihydro-1H-pyran-2-yl]acetyl-CoA; (+)-6-exo-Hydroxycamphor; (+)-6-endo-Hydroxycamphor; [(1S)-4-Hydroxy-2,2,3-trimethylcyclopent-3-enyl]acetate; (-)-Bornane-2,5-dione; (-)-5-Oxo-1,2-campholide; (-)-3-exo-Hydroxycamphor

Related pathways
* Valine, leucine and isoleucine degradation
